A KEGG organism pathway
Organism: Streptomyces fungicidicus (Prokaryotes > Bacteria > Actinomycetota > Streptomyces)
Derived from the reference map by orthology, which does not show that the pathway is active here.

[Reactions]
  L-Methionine => S-Adenosyl-L-methionine. Orthophosphate + Diphosphate + S-Adenosyl-L-methionine <=> ATP + L-Methionine + H2O (R00177, EC 2.5.1.6). Catalysed by S-adenosylmethionine synthetase: CNQ36_05895.
  cis-beta-D-Glucosyl-2-hydroxycinnamate => cis-2-Hydroxycinnamate. cis-beta-D-Glucosyl-2-hydroxycinnamate + H2O <=> cis-2-Hydroxycinnamate + D-Glucose (R04998, EC 3.2.1.21). Catalysed by beta-glucosidase: CNQ36_28425; beta-glucosidase: CNQ36_30235, CNQ36_00430, CNQ36_02080, CNQ36_03575, CNQ36_11490, CNQ36_12730.

[Compounds on the reference map, across all species]
S-Adenosyl-L-methionine; Acetyl-CoA; Oxaloacetate; L-Aspartate; L-Methionine; Phosphoenolpyruvate; L-Tryptophan; L-Phenylalanine; L-Tyrosine; Malonyl-CoA; Anthranilate; Agmatine; p-Coumaroyl-CoA; Chorismate; Prephenate; Caffeoyl-CoA; Geranylgeranyl diphosphate; Feruloyl-CoA; trans-Cinnamate; trans,trans-Farnesyl diphosphate; Indole; Shikimate; Coniferyl alcohol; Squalene; Bergaptol; Xanthotoxol; (S)-2,3-Epoxysqualene; 1-O-Galloyl-beta-D-glucose; 3-(2-Hydroxyphenyl)propanoate; Gallate; Scopolin; Bergapten; Scopoletin; trans-2-Hydroxycinnamate; Xanthotoxin; Isopimpinellin; Dihydrocoumarin; 3-Dehydroshikimate; 5-Hydroxyxanthotoxin; Indoleglycerol phosphate; p-Coumaroylagmatine; Pentagalloylglucose; DIMBOA-glucoside; trans-beta-D-Glucosyl-2-hydroxycinnamate; Nicotianamine; (+)-Pinoresinol; cis-2-Hydroxycinnamate; cis-beta-D-Glucosyl-2-hydroxycinnamate; Coumarin; Zeaxanthin; Dronabinol; Cannabidiol; Gramine; Hordatine A; Hordatine B; Crocetin; Crocin; beta-Amyrin; Echinocystic acid; Ginsenoside Rg1; Quillaic acid; Angelicin; Esculetin; Fraxetin; Marmesin; Psoralen; Scoparone; Umbelliferone; Deoxypodophyllotoxin; Dihydroanhydropodorhizol; Lariciresinol; Matairesinol; Cannabidiolic acid; Podophyllotoxin; 3-Hydroxyindolin-2-one; Indolin-2-one; 2'-Deoxymugineic acid; 3''-Deamino-3''-oxonicotianamine; Mugineic acid; 3-Epihydroxymugineic acid; 3-Epihydroxy-2'-deoxymugineic acid; HBOA; DIBOA; DIBOA-glucoside; Picrocrocin; Safranal; Oleanolic acid; trans-Crocetin (beta-D-glucosyl) (beta-D-gentibiosyl) ester; TRIBOA-glucoside; Isoscopoletin; Osthenol; Demethylsuberosin; Secoisolariciresinol; Feruloylagmatine; (+)-Columbianetin; Crocetin dialdehyde; (3S)-3-Hydroxycyclocitral; Dammarenediol-II; beta-D-Glucosyl crocetin; Bis(beta-D-glucosyl) crocetin; beta-D-Gentiobiosyl crocetin; Cannabigerolate; 3,5,7-Trioxododecanoyl-CoA; 2,4-Dihydroxy-6-pentylbenzoate; (-)-Lariciresinol; (-)-Pinoresinol; (+)-Secoisolariciresinol; Ginsenoside Rb1; Protopanaxadiol; Protopanaxatriol; Ginsenoside Rd; Ginsenoside Rg3; Ginsenoside F2; Ginsenoside F1; beta-Citraurin; Bursehernin; (-)-5'-Demethylyatein; Pluviatolide; 6-Hydroxyferuloyl-CoA; 3-(Aminomethyl)indole; (1H-Indol-3-yl)-N-methylmethanamine; Delta9-Tetrahydrocannabinolate; Sideretin; 2,4-Dihydroxycinnamoyl-CoA; Ginsenoside C-K; (20S)-Ginsenoside Rh2; Ginsenoside Rh1; Bergamottin; Epoxybergamottin; 6',7'-Dihydroxybergamottin; 3,5-Dehydroshikimate; 5,8-Dihydroxypsoralen; 8-Hydroxybergapten; 6,7,8-Trihydroxycoumarin; Quillaic acid 3-O-beta-D-glucuronide; Quillaic acid 3-O-beta-D-galactosyl-1,2-beta-D-glucuronide; Quillaic acid 3-O-beta-D-xylosyl-1,3-(beta-D-galactosyl-1,2)-beta-D-glucuronide; Quillaic acid 3-O-alpha-L-rhamnosyl-1,3-(beta-D-galactosyl-1,2)-beta-D-glucuronide; Quillaic acid 3-O-beta-D-xylosyl-1,3-(beta-D-galactosyl-1,2)-beta-D-glucuronide-28-O-beta-D-fucoside; Quillaic acid 3-O-alpha-L-rhamnosyl-1,3-(beta-D-galactosyl-1,2)-beta-D-glucuronide-28-O-beta-D-fucoside; Quillaic acid 3-O-beta-D-xylosyl-1,3-(beta-D-galactosyl-1,2)-beta-D-glucuronide-28-O-alpha-L-rhamnosyl-1,2-beta-D-fucoside; Quillaic acid 3-O-alpha-L-rhamnosyl-1,3-(beta-D-galactosyl-1,2)-beta-D-glucuronide-28-O-alpha-L-rhamnosyl-1,2-beta-D-fucoside; Quillaic acid 3-O-beta-D-xylosyl-1,3-(beta-D-galactosyl-1,2)-beta-D-glucuronide-28-O-beta-D-xylosyl-1,4-alpha-L-rhamnosyl-1,2-beta-D-fucoside; Quillaic acid 3-O-alpha-L-rhamnosyl-1,3-(beta-D-galactosyl-1,2)-beta-D-glucuronide-28-O-beta-D-xylosyl-1,4-alpha-L-rhamnosyl-1,2-beta-D-fucoside; Quillaic acid 3-O-beta-D-xylosyl-1,3-(beta-D-galactosyl-1,2)-beta-D-glucuronide-28-O-beta-D-xylosyl-1,3-beta-D-xylosyl-1,4-alpha-L-rhamnosyl-1,2-beta-D-fucoside; Quillaic acid 3-O-alpha-L-rhamnosyl-1,3-(beta-D-galactosyl-1,2)-beta-D-glucuronide-28-O-beta-D-xylosyl-1,3-beta-D-xylosyl-1,4-alpha-L-rhamnosyl-1,2-beta-D-fucoside; Quillaic acid 3-O-beta-D-xylosyl-1,3-(beta-D-galactosyl-1,2)-beta-D-glucuronide-28-O-beta-D-apiosyl-1,3-beta-D-xylosyl-1,4-alpha-L-rhamnosyl-1,2-beta-D-fucoside; Quillaic acid 3-O-alpha-L-rhamnosyl-1,3-(beta-D-galactosyl-1,2)-beta-D-glucuronide-28-O-beta-D-apiosyl-1,3-beta-D-xylosyl-1,4-alpha-L-rhamnosyl-1,2-beta-D-fucoside; Quillaic acid 3-O-beta-D-xylosyl-1,3-(beta-D-galactosyl-1,2)-beta-D-glucuronide 28-O-beta-D-apiosyl-1,3-beta-D-xylosyl-1,4-(beta-D-glucosyl-1,3)-alpha-L-rhamnosyl-1,2-(alpha-L-rhamnosyl-1,3)-4-O-acetyl-beta-D-fucoside

The pathway described above: Biosynthesis of various plant secondary metabolites - Streptomyces fungicidicus
KEGG pathway sfug00999
Class: Metabolism > Biosynthesis of other secondary metabolites

[Related pathways]
  Glycolysis / Gluconeogenesis; Citrate cycle (TCA cycle); Cysteine and methionine metabolism; Phenylalanine, tyrosine and tryptophan biosynthesis; Terpenoid backbone biosynthesis
